Pentose and glucuronate interconversions - Umezawaea sp. Da 62-37
KEGG pathway ume00040
Organism: Umezawaea sp. Da 62-37 (Prokaryotes > Bacteria > Actinomycetota > Umezawaea)
Derived from the reference map by orthology, which does not show that the pathway is active here.
Class: Metabolism > Carbohydrate metabolism

[Reactions]
- UDP-glucose <=> UDP-glucuronate. UDP-glucose + H2O + 2 NAD+ <=> UDP-glucuronate + 2 NADH + 2 H+ (R00286, EC 1.1.1.22). Catalysed by UDPglucose 6-dehydrogenase: RM788_13000.
- D-Xylulose <=> D-Xylulose 5-phosphate. ATP + D-Xylulose <=> ADP + D-Xylulose 5-phosphate (R01639, EC 2.7.1.17). Catalysed by xylulokinase: xylB (RM788_12750).
- Pectin => Pectate. Pectin + n H2O <=> n Methanol + Pectate (R02362, EC 3.1.1.11). Catalysed by pectinesterase: RM788_50205, RM788_50660, RM788_50665.
- D-Glucose 1-phosphate => UDP-glucose. UTP + D-Glucose 1-phosphate <=> Diphosphate + UDP-glucose (R00289, EC 2.7.7.9). Catalysed by UTP--glucose-1-phosphate uridylyltransferase: RM788_28760, RM788_42355.
- D-Mannonate <=> 2-Dehydro-3-deoxy-D-gluconate. D-Mannonate <=> 2-Dehydro-3-deoxy-D-gluconate + H2O (R05606, EC 4.2.1.8). Catalysed by mannonate dehydratase: RM788_02145.
- L-Xylulose <=> L-Xylulose 1-phosphate. ATP + L-Xylulose <=> ADP + L-Xylulose 1-phosphate (R01902, EC 2.7.1.5). Catalysed by rhamnulokinase: RM788_51510.
- L-Xylulose <=> L-Lyxose (R01906, EC 5.3.1.-). Catalysed by L-rhamnose isomerase / sugar isomerase: rhaI (RM788_41690).
- 2,5-Dioxopentanoate => 2-Oxoglutarate. 2,5-Dioxopentanoate + NAD+ + H2O <=> 2-Oxoglutarate + NADH + H+ (R11768, EC 1.2.1.-). Catalysed by alpha-ketoglutaric semialdehyde dehydrogenase: RM788_15080.
- D-Xylose <=> D-Xylulose (R01432, EC 5.3.1.5). Catalysed by xylose isomerase: xylA (RM788_12755).
- Xylitol => D-Xylose. Xylitol + Oxygen <=> D-Xylose + Hydrogen peroxide (R07152, EC 1.1.3.41). Catalysed by alditol oxidase: RM788_11605.
- Pectate => 4-(4-Deoxy-alpha-D-gluc-4-enuronosyl)-D-galacturonate. Pectate <=> 4-(4-Deoxy-alpha-D-gluc-4-enuronosyl)-D-galacturonate + Pectate (R02361, EC 4.2.2.2). Catalysed by pectate lyase: RM788_05375, RM788_05405, RM788_05410, RM788_05415, RM788_12405; pectate lyase: RM788_49510.
- 4-(4-Deoxy-alpha-D-gluc-4-enuronosyl)-D-galacturonate => 5-Dehydro-4-deoxy-D-glucuronate. 4-(4-Deoxy-alpha-D-gluc-4-enuronosyl)-D-galacturonate <=> 2 5-Dehydro-4-deoxy-D-glucuronate (R04382, EC 4.2.2.6). Catalysed by oligogalacturonide lyase: RM788_04565.
- 5-Dehydro-4-deoxy-D-glucuronate <=> (4S)-4,6-Dihydroxy-2,5-dioxohexanoate (R04383, EC 5.3.1.17). Catalysed by 4-deoxy-L-threo-5-hexosulose-uronate ketol-isomerase: kduI (RM788_26850).
- Digalacturonate => 4-Deoxy-L-threo-hex-4-enopyranuronate. Digalacturonate <=> 4-Deoxy-L-threo-hex-4-enopyranuronate + D-Galacturonate (R13198, EC 4.2.2.6). Catalysed by oligogalacturonide lyase: RM788_04565.
- 2-Dehydro-3-deoxy-D-gluconate <=> (4S)-4,6-Dihydroxy-2,5-dioxohexanoate. 2-Dehydro-3-deoxy-D-gluconate + NAD+ <=> (4S)-4,6-Dihydroxy-2,5-dioxohexanoate + NADH + H+ (R01542, EC 1.1.1.127). Catalysed by 2-dehydro-3-deoxy-D-gluconate 5-dehydrogenase: RM788_26845.
- D-Ribulose 5-phosphate <=> D-Xylulose 5-phosphate (R01529, EC 5.1.3.1). Catalysed by ribulose-phosphate 3-epimerase: rpe (RM788_39575).
- D-Ribulose <=> D-Ribulose 5-phosphate. ATP + D-Ribulose <=> ADP + D-Ribulose 5-phosphate (R01526, EC 2.7.1.16). Catalysed by L-ribulokinase: araB (RM788_11440).
- L-Arabinose <=> L-Ribulose (R01761, EC 5.3.1.4). Catalysed by L-arabinose isomerase: araA (RM788_11430), RM788_41695.
- L-Ribulose <=> L-Ribulose 5-phosphate. ATP + L-Ribulose <=> ADP + L-Ribulose 5-phosphate (R02439, EC 2.7.1.16). Catalysed by L-ribulokinase: araB.
- L-Ribulose 5-phosphate <=> D-Xylulose 5-phosphate (R05850, EC 5.1.3.4). Catalysed by L-ribulose-5-phosphate 4-epimerase: RM788_11435.
